Organism: Sphingobium wenxiniae. Proteins placed by automatic annotation (unreviewed entries).

Member: anhydro-N-acetylmuramic acid kinase (EC 2.7.1.170). Genes: anmK (ATN00_16290, A0A0S3F1Q6), anmK (IQ35_01063, A0A562KL35)
  1,6-anhydro-N-acetyl-beta-muramate + ATP + H2O = N-acetyl-D-muramate 6-phosphate + ADP + H(+) [RHEA:24952]

Pathway: peptidoglycan recycling (cell wall biogenesis) in Sphingobium wenxiniae.
